Nitrogen metabolism - Aeromonas media
KEGG pathway amed00910
Organism: Aeromonas media (Prokaryotes > Bacteria > other Gammaproteobacteria > Aeromonas)
The steps and any description are KEGG's general ones. This genome's genes are matched to them by orthology.
Only part of this genome's gene assignments is listed here.
Class: Metabolism > Energy metabolism

The biological process of the nitrogen cycle is a complex interplay among different microorganisms catalyzing different reactions, where nitrogen is found in various oxidation states ranging from +5 in nitrate to -3 in ammonia. The core nitrogen cycle involves four reduction pathways and two oxidation pathways. Nitrogen fixation is the process of reducing atmospheric molecular nitrogen to ammonia, a biologically useful reduced form incorporated into amino acids and other vital compounds. The ability of fixing atmospheric nitrogen by the nitrogenase enzyme complex is present in restricted prokaryotes (diazotrophs). The other reduction pathways are assimilatory nitrate reduction and dissimilatory nitrate reduction both for conversion to ammonia, and denitrification. Denitrification is a respiration in which nitrate or nitrite is reduced as a terminal electron acceptor under low oxygen or anoxic conditions, producing gaseous nitrogen compounds (N2, NO and N2O) to the atmosphere. The two oxidation pathways are nitrification and anaerobic ammonium oxidation (anammox). Nitrification is the oxidation of ammonia (NH3) with oxygen into nitrite followed by the oxidation of nitrite into nitrate. The first step is performed by ammonia-oxidizing microorganisms (e.g., Nitrosomonas and Nitrosococcus) and the second step by nitrite-oxidizing microorganisms (e.g., Nitrobacter). Anammox is a biochemical process of oxidizing ammonium (NH4+) into dinitrogen gas (N2) using nitrite as an electron acceptor. It occurs in the anammoxosome, a membrane bound compartment inside the cytoplasm, of anammox bacteria (e.g., Planctomycetes).

Dissimilatory nitrate reduction, nitrate => ammonia (module M00530, complete in this genome):
Step 1: Nitrate => Nitrite. Nitrite + Acceptor + H2O <=> Nitrate + Reduced acceptor (R00798, EC 1.7.99.-). Catalysed by assimilatory nitrate reductase catalytic subunit: B224_0717; nitrate reductase (cytochrome): B224_3573; nitrate reductase (cytochrome), electron transfer subunit: B224_3569. Alternatively: 2 Ferrocytochrome + Nitrate <=> 2 Ferricytochrome + Nitrite + H2O (R03071, EC 1.9.6.1). Catalysed by nitrate reductase (cytochrome): B224_3573.
Step 2: Nitrite => Ammonia. Ammonia + 3 NAD+ + 2 H2O <=> Nitrite + 3 NADH + 3 H+ (R00787, EC 1.7.1.15). Catalysed by nitrite reductase (NADH) small subunit: B224_5125. Alternatively: Ammonia + 2 H2O + 6 Ferricytochrome c <=> Nitrite + 6 Ferrocytochrome c + 6 H+ (R05712, EC 1.7.2.2). Catalysed by nitrite reductase (cytochrome c-552): B224_1995.

Further reactions:
* Nitrous oxide => Nitrogen. Nitrogen + 2 Ferricytochrome c + H2O <=> Nitrous oxide + 2 Ferrocytochrome c + 2 H+ (R02804, EC 1.7.2.4). Catalysed by nitrous-oxide reductase: B224_3855.
* Carbamoyl phosphate => Carbamate. ATP + Carbamate <=> ADP + Carbamoyl phosphate (R01395, EC 2.7.2.2). Catalysed by carbamate kinase: B224_5079.
* Ammonia => L-Glutamine. ATP + L-Glutamate + Ammonia <=> ADP + Orthophosphate + L-Glutamine (R00253, EC 6.3.1.2). Catalysed by glutamine synthetase: B224_5162, B224_5508.
* L-Glutamate <=> Ammonia. L-Glutamate + NAD+ + H2O <=> 2-Oxoglutarate + Ammonia + NADH + H+ (R00243, EC 1.4.1.2). Catalysed by glutamate dehydrogenase: B224_2325.
* L-Glutamate <=> Ammonia. L-Glutamate + NADP+ + H2O <=> 2-Oxoglutarate + Ammonia + NADPH + H+ (R00248, EC 1.4.1.13, 1.4.1.4). Catalysed by glutamate dehydrogenase (NADP+): B224_3512; glutamate synthase (NADPH) large chain: B224_2985; glutamate synthase (NADPH) small chain: B224_2986.
* L-Glutamine => L-Glutamate. 2 L-Glutamate + NADP+ <=> L-Glutamine + 2-Oxoglutarate + NADPH + H+ (R00114, EC 1.4.1.13). Catalysed by glutamate synthase (NADPH) large chain: B224_2985; glutamate synthase (NADPH) small chain: B224_2986.
* CO2 => HCO3-. HCO3- + H+ <=> CO2 + H2O (R10092, EC 4.2.1.1). Catalysed by carbonic anhydrase: B224_6089; carbonic anhydrase: B224_0733.
* Hydroxylamine => Ammonia. Ammonia + NAD+ + H2O <=> Hydroxylamine + NADH + H+ (R00143, EC 1.7.99.1). Catalysed by hydroxylamine reductase: B224_4169.
* 2-Nitropropane => Nitrite. Ethylnitronate + Oxygen + Reduced FMN <=> Acetaldehyde + Nitrite + FMN + H2O (R00025, EC 1.13.12.16). Catalysed by nitronate monooxygenase: B224_5735.

Other genes on the map:
* B224_0721: nitrate/nitrite transport system substrate-binding protein [K15576]
* B224_0723: nitrate/nitrite transport system permease protein [K15577]
* B224_0724: nitrate/nitrite transport system ATP-binding protein [K15578; EC 7.3.2.4]

Modules complete in this genome:
* Dissimilatory nitrate reduction, nitrate => ammonia (M00530)
